Exchange and demand reactions in unclassified Selenomonadaceae (metagenomic species pangenome msp_1613)
Subsystem of Gut microbiome atlas model msp_1613, a genome-scale metabolic model of unclassified Selenomonadaceae (metagenomic species pangenome msp_1613). It holds 132 reactions.

Boundary reactions, boundary, both ways: Cl-; Cu2+; Mg; Ca2+; H2O; H2; Fe2+; fe3; L-Alanine; L-Arginine; L-Asparagine; L-Aspartate; L-Cysteine; L-Glutamate; L-Glutamine; L-Histidine; L-Isoleucine; L-Leucine; L-Lysine; L-Methionine; L-Phenylalanine; L-Threonine; L-Tryptophan; L-Tyrosine; L-Valine; Glycine; L-Proline; Mn2+; Co2+; Folate; H+; Zn2+; L-Serine.

Boundary reactions, boundary, closed by default: Sulfate; O2; H2S; Amylotriose; BIOT; Cytidine; Cytosine; D-Alanine; Deoxyguanosine; Deoxyinosine; Deoxyuridine; D-Serine; GLUM; Glycerol; GSH; Guanine; Homocysteine; L-Inositol; Ornithine; PPi; XAN; (R)-3-Hydroxybutanoate; 5'-Deoxyadenosine; BET; Calomide; Cbl; Cys-Gly; Glycolaldehyde; Maltohexaose; Methanol; N-Acetyl-D-glucosamine; PM; Putrescine; Sorbitol; Spermidine; Taurine; Thiamin; Oxidized glutathione; Adenine; Nicotinamide; 4-Hydroxybenzoate; D-Glutamate; N-Acetyl-D-mannosamine; Siroheme; Menaquinone 7; 2-Demethylmenaquinone 8; Menaquinone 8; Ubiquinone-8; ABEE; Neu5Ac; Nicotinamide ribonucleotide; 1,2-Diacyl-sn-glycerol dioctadecanoyl; D-Mannitol; L-Fucose; Arabinan; Amylose; Melitose; H2O2; Sulfite.

Boundary reactions, boundary, leaves the system: NH3; Biomass; D-Lactate; Formate; L-Lactate; CO2; Acetate; Succinate; (S,S)-2,3-Butanediol; Acetaldehyde; Acetoacetate; Fumarate; indol; Isovaleric acid.

Boundary reactions, boundary, enters the system: Nitrite; Phosphate; D-Glucose; Adenosine; AMP; Deoxycytidine; D-Ribose; Heme; HYXN; Inosine; LACT; L-Arabinose; Maltose; Niacin; Pyridoxal; Riboflavin; Sucrose; Uracil; Uridine; D-Arabinose; PAN; D-Fructose; D-Mannose; beta D-Galactose; Starch; Melibiose.